Pyruvate fermentation to lactate in Geobacillus genomosp. 3

Class: Fermentation. Proteins placed by automatic annotation (unreviewed entries).

Sub-pathway: (S)-lactate from pyruvate
Step 1 of 1: L-lactate dehydrogenase (EC 1.1.1.27). Genes: ldh (M493_02815, S6A067)
  (S)-lactate + NAD(+) = pyruvate + NADH + H(+) [RHEA:23444]
